Organism: Leminorella richardii. Proteins placed by automatic annotation (unreviewed entries).

Member: 2-dehydro-3-deoxy-phosphogluconate aldolase (EC 4.1.2.14). Genes: eda_1 (NCTC12151_00742, A0A2X4UP95), eda_2 (NCTC12151_01978, A0A2X4UQR3)
  2-dehydro-3-deoxy-6-phospho-D-gluconate = D-glyceraldehyde 3-phosphate + pyruvate [RHEA:17089]

Pathway: glyoxylate and dicarboxylate metabolism (carbohydrate metabolism) in Leminorella richardii.
